Gluconeogenesis in Franconibacter pulveris

Class: Carbohydrate biosynthesis. Proteins placed by automatic annotation (unreviewed entries).

Member: pyruvate, water dikinase (EC 2.7.9.2). Genes: ACH50_13920 (A0A0J8Y8U1)
  pyruvate + ATP + H2O = phosphoenolpyruvate + AMP + phosphate + 2 H(+) [RHEA:11364]
Member: glucose-6-phosphate isomerase (EC 5.3.1.9). Genes: pgi (ACH50_01030, A0A0J8YGS3)
  alpha-D-glucose 6-phosphate = beta-D-fructose 6-phosphate [RHEA:11816]
Member: triose-phosphate isomerase (EC 5.3.1.1). Genes: tpiA (ACH50_20930, A0A0J8Y4V3)
  D-glyceraldehyde 3-phosphate = dihydroxyacetone phosphate [RHEA:18585]
Member: phosphoenolpyruvate carboxykinase (ATP) (EC 4.1.1.49). Genes: pckA (ACH50_21805, A0A0J8VJL7)
  oxaloacetate + ATP = phosphoenolpyruvate + ADP + CO2 [RHEA:18617]
